Lipid A biosynthesis in Ornithinimicrobium avium AMA3305

Genome GCF_003351765.1 (Actinomycetota); 3 of 9 orthologous groups present.

- LpxA, Acyl-[acyl carrier protein]--UDP-N-acetylglucosamine O-acyltransferase (COG1043; EC 2.3.1.129): DV701_RS10000 (WP_114928170.1, 214 aa)
  a (3R)-hydroxyacyl-[ACP] + UDP-N-acetyl-alpha-D-glucosamine = a UDP-3-O-[(3R)-3-hydroxyacyl]-N-acetyl-alpha-D-glucosamine + holo-[ACP]
- LpxD, UDP-3-O-[3-hydroxymyristoyl] glucosamine N-acyltransferase (COG1044; EC 2.3.1.191): DV701_RS16305 (WP_114929865.1, 137 aa)
  a UDP-3-O-[(3R)-3-hydroxyacyl]-alpha-D-glucosamine + a (3R)-hydroxyacyl-[ACP] = a UDP-2-N,3-O-bis[(3R)-3-hydroxyacyl]-alpha-D-glucosamine + holo-[ACP] + H(+)
- LpxP, Palmitoleoyl-ACP: Kdo2-lipid-IV acyltransferase (COG1560; EC 2.3.1.242): DV701_RS03365 (WP_162802765.1, 263 aa)
  (9Z)-hexadecenoyl-[ACP] + alpha-Kdo-(2->4)-alpha-Kdo-(2->6)-lipid IVA (E. coli) = (9Z)-hexadecenoyl-(Kdo)2-lipid IVA (E. coli) + holo-[ACP]
Not found in this genome: LpxC (COG0774), LpxB (COG0763), LpxK (COG1663), KdsA (COG2877), KdsB (COG1212), KdtA (COG1519)
